Protein biosynthesis > organelle machinery > mitochondrial ribosome > large ribosomal subunit proteome > component mtRPL3
Cardamine hirsuta, MapMan bin assignment (PLAZA 5.0)

Identifier: 17.7.1.1.4
Parent bin: Protein biosynthesis > organelle machinery > mitochondrial ribosome > large ribosomal subunit proteome

Genes assigned to this bin (1):
- CARHR092790
